Metabolic network seed_Opt71421_1 of Haemophilus influenzae (strain ATCC 51907 / DSM 11121 / KW20 / Rd): one group of reactions.

- glutamate racemase (rxn00193): D-glutamate <=> L-glutamate [cytoplasm]. Genes: peg.1653
- L-ribulose-5-phosphate 4-epimerase (rxn04082): D-xylulose 5-phosphate <=> L-ribulose 5-phosphate [cytoplasm]. Genes: peg.987
- D-Ribulose-5-phosphate 3-epimerase (rxn01116): D-ribulose 5-phosphate <=> D-xylulose 5-phosphate [cytoplasm]. Genes: peg.536
- D-glucose 1-epimerase (rxn01171): beta-D-glucose <=> D-glucose [cytoplasm]. Genes: peg.786
- ADP-D-glycero-D-manno-heptose 6-epimerase (rxn03511): ADP-D-glycero-beta-D-manno-heptose <=> ADP-L-glycero-beta-D-manno-heptose [cytoplasm]. Genes: peg.1070
- dTDP-4-dehydro-6-deoxy-D-glucose 3,5-epimerase (rxn02000): dTDP-4-dehydro-beta-L-rhamnose <=> dTDP-4-dehydro-6-deoxy-alpha-D-glucose [cytoplasm]
- UDP-N-acetyl-D-glucosamine 4-epimerase (rxn00295): UDP-N-acetyl-alpha-D-galactosamine <=> UDP-N-acetyl-alpha-D-glucosamine [cytoplasm]. Genes: peg.328
- UDP-glucose 4-epimerase (rxn00214): UDP-alpha-D-galactose <=> UDP-alpha-D-glucose [cytoplasm]. Genes: peg.328
- N-Acetyl-D-glucosamine 6-phosphate 2-epimerase (rxn01506): N-acetyl-D-mannosamine 6-phosphate <=> N-acetyl-beta-D-glucosamine 6-phosphate + 2 H(+) [cytoplasm]. Genes: peg.136
- alanine racemase (rxn00283): D-alanine <=> L-alanine [cytoplasm]. Genes: peg.1497
- LL-2,6-Diaminoheptanedioate 2-epimerase (rxn01974): meso-2,6-diaminopimelate <=> (2S,6S)-2,6-diaminopimelate [cytoplasm]. Genes: peg.718

Group: Isomerases: racemases and epimerases (EC 5.1)
